Pathway: Cationic antimicrobial peptide (CAMP) resistance - Corynebacterium tuberculostearicum
KEGG pathway ctub01503
Organism: Corynebacterium tuberculostearicum (Prokaryotes > Bacteria > Actinomycetota > Corynebacterium)
Projected from a reference pathway through KEGG orthologs, so not all of it need apply to this organism.
Class: Human Diseases > Drug resistance: antimicrobial

[Genes]
* I6I74_05175: N-acetylmuramoyl-L-alanine amidase [K01448; EC 3.5.1.28]
* I6I74_05440: peptidylprolyl isomerase [K03767; EC 5.2.1.8]
